Hexose metabolism in Providencia heimbachae ATCC 35613

Class: Carbohydrate metabolism. Proteins placed by automatic annotation (unreviewed entries).

Member: aldose 1-epimerase (EC 5.1.3.3). Genes: M998_3400 (A0A1B7JK06)
  alpha-D-glucose = beta-D-glucose [RHEA:10264]
